A KEGG organism pathway
Organism: Myxococcus virescens (Prokaryotes > Bacteria > Myxococcota > Myxococcus)
Genes are placed on KEGG's reference pathway by orthology. The organism may not use every step.
Only part of this genome's gene assignments is listed here.

## Reactions
2-Hydroxymuconate semialdehyde => 2-Hydroxymuconate. 2-Hydroxymuconate semialdehyde + NAD+ + H2O <=> 2-Hydroxymuconate + NADH + H+ (R02762, EC 1.2.1.85). Catalysed by aminomuconate-semialdehyde/2-hydroxymuconate-6-semialdehyde dehydrogenase: ACN6A1_32090.

Name of this pathway: Benzoate degradation - Myxococcus virescens
KEGG pathway mvh00362
Class: Metabolism > Xenobiotics biodegradation and metabolism
